Protein homeostasis > ubiquitin-proteasome system > ubiquitin-fold protein conjugation > RUB/NEDD8 conjugation (neddylation) > RUB ligase E3 activities > RUB ligase E3 protein (DCN1)
Chara braunii, MapMan bin assignment (PLAZA 5.0)

Identifier: 19.2.2.3.4.2
Parent bin: Protein homeostasis > ubiquitin-proteasome system > ubiquitin-fold protein conjugation > RUB/NEDD8 conjugation (neddylation) > RUB ligase E3 activities

Genes assigned to this bin (1):
- CBR_g22391
